Lipid IV(A) biosynthesis in Candidatus Criblamydia sequanensis CRIB-18

Class: Glycolipid biosynthesis. Proteins placed by automatic annotation (unreviewed entries).

Sub-pathway: lipid IV(A) from (3R)-3-hydroxytetradecanoyl-[acyl-carrier-protein] and UDP-N-acetyl-alpha-D-glucosamine
Step 1 of 6: acyl-[acyl-carrier-protein]--UDP-N-acetylglucosamine O-acyltransferase (EC 2.3.1.129). Genes: lpxA (CSEC_0207, A0A090CY10)
  a (3R)-hydroxyacyl-[ACP] + UDP-N-acetyl-alpha-D-glucosamine = a UDP-3-O-[(3R)-3-hydroxyacyl]-N-acetyl-alpha-D-glucosamine + holo-[ACP] [RHEA:67812]
Step 2 of 6: UDP-3-O-acyl-N-acetylglucosamine deacetylase (EC 3.5.1.108). Genes: lpxC (CSEC_0205, A0A090DVP9)
  a UDP-3-O-[(3R)-3-hydroxyacyl]-N-acetyl-alpha-D-glucosamine + H2O = a UDP-3-O-[(3R)-3-hydroxyacyl]-alpha-D-glucosamine + acetate [RHEA:67816]
Step 6 of 6: tetraacyldisaccharide 4'-kinase (EC 2.7.1.130). Genes: lpxK (CSEC_1581, A0A090D276)
  a lipid A disaccharide + ATP = a lipid IVA + ADP + H(+) [RHEA:67840]
